# Multi-process regulation > phosphatidylinositol and inositol phosphate system > degradation > SAC phosphoinositide phosphatase activities > SAC-group-III phosphoinositide phosphatase

Organism: Panicum hallii
Source: MapMan bin assignment (PLAZA 5.0)

Genes assigned to this bin (1):
- Pahal.5G354100

Identifier: 27.5.2.7.3
Parent bin: Multi-process regulation > phosphatidylinositol and inositol phosphate system > degradation > SAC phosphoinositide phosphatase activities
